EMBL GEMs Spirosoma radiotolerans DG5A: Nucleotide Salvage Pathway
Organism: Spirosoma radiotolerans DG5A
84 reactions and 50 genes.
The model file names no subsystems; reactions are grouped by the subsystem or pathway that their identifiers have in BiGG, VMH, KEGG or MetaCyc, so a group may be only a fragment of its pathway.

- AMP + ATP <=> 2 ADP in the cytosol. Adenylate kinase (EC 2.7.4.3), encoded by WP_046578742.1.
- AMP + GTP <=> ADP + GDP in the cytosol. Adentylate kinase (GTP) (EC 2.7.4.4), encoded by WP_046578742.1 or WP_046580206.1.
- ADPribose + H2O => AMP + 2 H+ + Alpha-D-Ribose 5-phosphate in the cytosol. ADPribose diphosphatase (EC 3.6.1.13), encoded by WP_046375698.1 or WP_046573799.1 or WP_046574983.1 or WP_046577882.1.
- AMP + H2O => Adenine + Alpha-D-Ribose 5-phosphate in the cytosol. AMP nucleosidase (EC 3.2.2.4), encoded by WP_046376016.1.
- Adenine + H+ + H2O => Hypoxanthine + Ammonium in the cytosol. Adenine deaminase (EC 3.5.4.2), encoded by WP_046376043.1 or WP_046573912.1 or WP_046577027.1.
- H2O + Hypoxanthine + NAD+ => H+ + NADH + Xanthine in the cytosol. Hypoxanthine dehydrogenase (EC 1.17.1.4), encoded by WP_046573986.1 or WP_046578578.1.
- H2O + NAD+ + Xanthine => H+ + NADH + Urate in the cytosol. Xanthine dehydrogenase (EC 1.17.1.4), encoded by WP_046573986.1 or WP_046578578.1.
- Hypoxanthine + 5-Phospho-alpha-D-ribose 1-diphosphate => IMP + Diphosphate in the cytosol. Hypoxanthine phosphoribosyltransferase (Hypoxanthine) (EC 2.4.2.8), encoded by WP_046580175.1.
- H2O + IMP => Inosine + Phosphate in the cytosol. 5'-nucleotidase (IMP) (EC 3.1.3.5), encoded by WP_046577313.1.
- H2O + Inosine => Hypoxanthine + D-Ribose in the cytosol. Inosine hydrolase (EC 3.2.2.8), no gene assigned.
- Deoxyinosine + Phosphate <=> 2-Deoxy-D-ribose 1-phosphate + Hypoxanthine in the cytosol. Purine-nucleoside phosphorylase (Deoxyinosine) (EC 2.4.2.4), no gene assigned.
- Deoxyuridine + Phosphate <=> 2-Deoxy-D-ribose 1-phosphate + Uracil in the cytosol. Deoxyuridine phosphorylase (EC 2.4.2.4), no gene assigned.
- 5-Phospho-alpha-D-ribose 1-diphosphate + Uracil => Diphosphate + UMP in the cytosol. Uracil phosphoribosyltransferase (EC 2.4.2.9), encoded by WP_046375345.1 or WP_046376394.1 or WP_046577715.1.
- H2O + UMP => Phosphate + Uridine in the cytosol. 5'-nucleotidase (UMP) (EC 3.1.3.5), encoded by WP_046375786.1 or WP_046577313.1 or WP_046577315.1.
- ATP + Uridine => ADP + H+ + UMP in the cytosol. Uridine kinase  ATPUridine (EC 2.7.1.48), encoded by WP_046578698.1.
- ATP + UMP <=> ADP + UDP in the cytosol. UMP kinase (EC 2.7.4.4), encoded by WP_046576120.1 or WP_046579312.1.
- GTP + Uridine => GDP + H+ + UMP in the cytosol. Uridine kinase (GTP:Uridine) (EC 2.7.1.48), encoded by WP_046578698.1.
- 2 ATP + H+ => P1,P4-Bis(5'-adenosyl) tetraphosphate + Diphosphate in the cytosol. Ap4A synthetase (EC 2.7.7), encoded by WP_046576607.1.
- P1,P4-Bis(5'-adenosyl) tetraphosphate + H2O => 2 ADP + 2 H+ in the cytosol. Ap4A hydrolase (EC 3.6.1.41), no gene assigned.
- ATP + H+ + H2O => ITP + Ammonium in the cytosol. ATP amine hydrolysis (spontaneous) (EC 3.5.4.18), spontaneous (no gene).
- AMP + ITP <=> ADP + IDP in the cytosol. Adentylate kinase (ITP), encoded by WP_046578742.1.
- H2O + ITP => H+ + IDP + Phosphate in the cytosol. Nucleoside-triphosphatase (ITP) (EC 3.6.1.5), encoded by WP_046577761.1.
- H2O + ITP => H+ + IMP + Diphosphate in the cytosol. Nucleoside triphosphate pyrophosphorylase (itp) (EC 3.6.1.8), encoded by WP_046376345.1 or WP_046577046.1.
- Cytosine + H+ + H2O => Ammonium + Uracil in the cytosol. Cytosine deaminase (EC 3.5.4.1), encoded by WP_046577875.1 or WP_046578056.1.
- ATP + CMP <=> ADP + CDP in the cytosol. Cytidylate kinase (CMP) (EC 2.7.4.25), encoded by WP_046576120.1.
- ATP + CDP <=> ADP + CTP in the cytosol. Nucleoside-diphosphate kinase (ATP:CDP) (EC 2.7.4.6), encoded by WP_046577038.1.
- CTP + H2O => CDP + H+ + Phosphate in the cytosol. Nucleoside-triphosphatase (CTP) (EC 3.6.1.5), encoded by WP_046577761.1.
- CDP + Reduced thioredoxin => DCDP + H2O + Oxidized thioredoxin in the cytosol. Ribonucleoside-diphosphate reductase (CDP) (EC 1.17.4.1), encoded by WP_046376147.1 or (WP_046375119.1 and WP_046576639.1) or (WP_046375119.1 and WP_046576364.1 and WP_046576639.1) or (WP_046375119.1 and WP_046576639.1 and WP_046579083.1).
- ATP + DCMP <=> ADP + DCDP in the cytosol. Cytidylate kinase (dCMP) (EC 2.7.4.25), encoded by WP_046576120.1.
- ATP + DCDP <=> ADP + DCTP in the cytosol. Nucleoside-diphosphate kinase (ATP:dCDP) (EC 2.7.4.6), encoded by WP_046577038.1.
- DCTP + H2O => DCMP + H+ + Diphosphate in the cytosol. Nucleoside triphosphate pyrophosphorylase (dctp) (EC 3.6.1.65), encoded by WP_046376345.1 or WP_046574438.1.
- DCMP + H2O => Deoxycytidine + Phosphate in the cytosol. 5'-nucleotidase (dCMP) (EC 3.1.3.89), encoded by WP_046577315.1.
- CTP + H2O => CMP + H+ + Diphosphate in the cytosol. Nucleoside triphosphate pyrophosphorylase (ctp) (EC 3.6.1.8), encoded by WP_046376345.1 or WP_046574438.1.
- CTP + Reduced thioredoxin => DCTP + H2O + Oxidized thioredoxin in the cytosol. Ribonucleoside triphosphate reductase  CTP (EC 1.17.4.2), encoded by WP_046576364.1.
- 2 GTP => 2 Diphosphate + Cyclic diguanosine monophosphate in the cytosol. Diguanylate cyclase, encoded by WP_046574008.1 or WP_046575877.1 or WP_046576354.1 or WP_046579370.1 or WP_052731188.1 or WP_052731258.1.
- GTP + H+ + H2O => Ammonium + XTP in the cytosol. GTP amine hydrolysis (spontaneous), spontaneous (no gene).
- H2O + XTP => H+ + Diphosphate + Xanthosine 5'-phosphate in the cytosol. Nucleoside triphosphate pyrophosphorylase (xtp) (EC 3.6.1.66), encoded by WP_046577046.1.
- H2O + Xanthosine 5'-phosphate => Phosphate + Xanthosine in the cytosol. 5'-nucleotidase (XMP) (EC 3.1.3.5), encoded by WP_046577313.1 or WP_046577315.1.
- H2O + Xanthosine => D-Ribose + Xanthine in the cytosol. Xanthosine hydrolase (EC 3.2.2.1), no gene assigned.
- Guanine + H+ + H2O => Ammonium + Xanthine in the cytosol. Guanine deaminase (EC 3.5.4.3), encoded by WP_046574674.1.
- Guanine + 5-Phospho-alpha-D-ribose 1-diphosphate => GMP + Diphosphate in the cytosol. Guanine phosphoribosyltransferase (EC 2.4.2.8), encoded by WP_046580175.1.
- ATP + GMP <=> ADP + GDP in the cytosol. Guanylate kinase (GMP:ATP) (EC 2.7.4.8), encoded by WP_046580206.1.
- GMP + H2O => Guanosine + Phosphate in the cytosol. 5'-nucleotidase (GMP) (EC 3.1.3.5), encoded by WP_046577313.1 or WP_046577315.1.
- H2O + 5-Phosphoguanylyl(3->5)guanosine => 2 GMP + H+ in the cytosol. Linear diguanylate phosphodiesterase, no gene assigned.
- ATP + GDP <=> ADP + GTP in the cytosol. Nucleoside-diphosphate kinase (ATP:GDP) (EC 2.7.4.6), encoded by WP_046577038.1.
- ATP + UDP <=> ADP + UTP in the cytosol. Nucleoside-diphosphate kinase (ATP:UDP) (EC 2.7.4.6), encoded by WP_046577038.1.
- H2O + UTP => H+ + Diphosphate + UMP in the cytosol. Nucleoside triphosphate pyrophosphorylase (utp) (EC 3.6.1.8), encoded by WP_046376345.1.
- Reduced thioredoxin + UTP => DUTP + H2O + Oxidized thioredoxin in the cytosol. Ribonucleoside triphosphate reductase  UTP (EC 1.17.4.2), encoded by WP_046576364.1.
- DUTP + H2O => DUMP + H+ + Diphosphate in the cytosol. DUTP diphosphatase (EC 3.6.1.23), encoded by WP_046376345.1.
- DUMP + H2O => Deoxyuridine + Phosphate in the cytosol. 5'-nucleotidase (dUMP) (EC 3.1.3.89), encoded by WP_046375786.1 or WP_046577315.1.
- ATP + Deoxyuridine => ADP + DUMP + H+ in the cytosol. Deoxyuridine kinase (ATP:Deoxyuridine) (EC 2.7.1.21), encoded by WP_046578658.1.
- DUMP + 5,10-Methylenetetrahydrofolate => 7,8-Dihydrofolate + DTMP in the cytosol. Thymidylate synthase (EC 2.1.1.45), encoded by WP_046574704.1 or WP_046576656.1.
- ATP + DTMP <=> ADP + DTDP in the cytosol. DTMP kinase (EC 2.7.4.9), no gene assigned.
- ATP + DTDP <=> ADP + DTTP in the cytosol. Nucleoside-diphosphate kinase (ATP:dTDP) (EC 2.7.4.6), encoded by WP_046577038.1.
- DTTP + H2O => DTMP + H+ + Diphosphate in the cytosol. Nucleoside triphosphate pyrophosphorylase (dttp) (EC 3.6.1.19), encoded by WP_046376345.1.
- DTMP + H2O => Phosphate + Thymidine in the cytosol. 5'-nucleotidase (dTMP) (EC 3.1.3.89), encoded by WP_046375786.1 or WP_046577315.1.
- ATP + Thymidine => ADP + DTMP + H+ in the cytosol. Thymidine kinase (ATP:thymidine) (EC 2.7.1.21), encoded by WP_046578658.1.
- ATP + DUMP <=> ADP + DUDP in the cytosol. Uridylate kinase (dUMP) (EC 2.7.4.9), encoded by WP_046576120.1 or WP_046579312.1.
- ATP + DUDP <=> ADP + DUTP in the cytosol. Nucleoside-diphosphate kinase (ATP:dUDP) (EC 2.7.4.6), encoded by WP_046577038.1.
- ATP + H+ + Nicotinate D-ribonucleotide <=> Deamino-NAD+ + Diphosphate in the cytosol. Nicotinate-nucleotide adenylyltransferase (EC 2.7.7.18), encoded by WP_046578341.1.
- CMP + H2O => Cytidine + Phosphate in the cytosol. 5'-nucleotidase (CMP) (EC 3.1.3.91), encoded by WP_046577313.1 or WP_046577315.1.
- ATP + Cytidine => ADP + CMP + H+ in the cytosol. ATP:cytidine 5'-phosphotransferase (EC 2.7.1.48), encoded by WP_046578698.1.
- Cytidine + GTP => CMP + GDP + H+ in the cytosol. Cytidine kinase (GTP) (EC 2.7.1.48), encoded by WP_046578698.1.
- AMP + H2O => Adenosine + Phosphate in the cytosol. 5'-nucleotidase (AMP) (EC 3.1.3.5), encoded by WP_046577313.1 or WP_046577315.1.
- Adenosine + ATP => ADP + AMP + H+ in the cytosol. Adenosine kinase (EC 2.7.1.74), encoded by WP_046575003.1 or WP_046578336.1 or WP_046578742.1 or WP_046579353.1.
- GTP + H2O => GDP + H+ + Phosphate in the cytosol. Nucleoside-triphosphatase (GTP) (EC 3.6.5.6), encoded by WP_046577761.1.
- GTP + H2O => GMP + H+ + Diphosphate in the cytosol. Nucleoside triphosphate pyrophosphorylase (gtp) (EC 3.6.1.8), encoded by WP_046376345.1.
- ATP + H2O => AMP + H+ + Diphosphate in the cytosol. Nucleoside triphosphate pyrophosphorylase (atp) (EC 3.6.1.8), encoded by WP_046376345.1.
- ADP + Reduced thioredoxin => DADP + H2O + Oxidized thioredoxin in the cytosol. Ribonucleoside-diphosphate reductase (ADP) (EC 1.17.4.1), encoded by WP_046376147.1 or (WP_046375119.1 and WP_046576639.1) or (WP_046375119.1 and WP_046576364.1 and WP_046576639.1) or (WP_046375119.1 and WP_046576639.1 and WP_046579083.1).
- ATP + DAMP <=> ADP + DADP in the cytosol. Deoxyadenylate kinase (EC 2.7.4.3), encoded by WP_046376225.1 or WP_046578742.1.
- ATP + DADP <=> ADP + DATP in the cytosol. Nucleoside-diphosphate kinase (ATP:dADP) (EC 2.7.4.6), encoded by WP_046577038.1.
- DATP + H+ + H2O => DITP + Ammonium in the cytosol. DATP amine hydrolysis (spontaneous), spontaneous (no gene).
- DITP + H2O => DIMP + H+ + Diphosphate in the cytosol. Nucleoside triphosphate pyrophosphorylase (ditp) (EC 3.6.1.66), encoded by WP_046376345.1 or WP_046577046.1.
- DIMP + H2O => Deoxyinosine + Phosphate in the cytosol. 5'-nucleotidase (dIMP), no gene assigned.
- DATP + H2O => DAMP + H+ + Diphosphate in the cytosol. Nucleoside triphosphate pyrophosphorylase (datp) (EC 3.6.1.19), encoded by WP_046376345.1.
- DAMP + H2O => Deoxyadenosine + Phosphate in the cytosol. 5'-nucleotidase (dAMP) (EC 3.1.3.89), encoded by WP_046577315.1.
- GDP + Reduced thioredoxin => DGDP + H2O + Oxidized thioredoxin in the cytosol. Ribonucleoside-diphosphate reductase (GDP) (EC 1.17.4.1), encoded by WP_046376147.1 or (WP_046375119.1 and WP_046576639.1) or (WP_046375119.1 and WP_046576364.1 and WP_046576639.1) or (WP_046375119.1 and WP_046576639.1 and WP_046579083.1).
- ATP + DGMP <=> ADP + DGDP in the cytosol. Deoxyguanylate kinase (dGMP:ATP) (EC 2.7.4.8), encoded by WP_046580206.1.
- ATP + DGDP <=> ADP + DGTP in the cytosol. Nucleoside-diphosphate kinase (ATP:dGDP) (EC 2.7.4.6), encoded by WP_046577038.1.
- DGTP + H2O => DGMP + H+ + Diphosphate in the cytosol. Nucleoside triphosphate pyrophosphorylase (dgtp) (EC 3.6.1.19), encoded by WP_046376345.1.
- DGMP + H2O => Deoxyguanosine + Phosphate in the cytosol. 5'-nucleotidase (dGMP) (EC 3.1.3.89), encoded by WP_046577315.1.
- Reduced thioredoxin + UDP => DUDP + H2O + Oxidized thioredoxin in the cytosol. Ribonucleoside-diphosphate reductase (UDP) (EC 1.17.4.1), encoded by WP_046376147.1 or (WP_046375119.1 and WP_046576639.1) or (WP_046375119.1 and WP_046576364.1 and WP_046576639.1) or (WP_046375119.1 and WP_046576639.1 and WP_046579083.1).
- ATP + Reduced thioredoxin => DATP + H2O + Oxidized thioredoxin in the cytosol. Ribonucleoside triphosphate reductase  ATP (EC 1.17.4.2), encoded by WP_046576364.1.
- GTP + Reduced thioredoxin => DGTP + H2O + Oxidized thioredoxin in the cytosol. Ribonucleoside triphosphate reductase  GTP (EC 1.17.4.2), encoded by WP_046576364.1.

Genes: WP_046376043.1, WP_046573912.1, WP_046577027.1, WP_046578742.1, WP_046580206.1, WP_046575003.1, WP_046578336.1, WP_046579353.1, WP_046375698.1, WP_046573799.1, WP_046574983.1, WP_046577882.1, WP_046376016.1, WP_046576607.1, WP_046577875.1, WP_046578056.1, WP_046578698.1, WP_046576120.1, WP_046376225.1, WP_046574008.1, WP_046575877.1, WP_046576354.1, WP_046579370.1, WP_052731188.1, WP_052731258.1, WP_046578658.1, WP_046376345.1, WP_046574674.1, WP_046580175.1, WP_046573986.1, WP_046578578.1, WP_046577038.1, WP_046578341.1, WP_046375786.1, WP_046577315.1, WP_046577313.1, WP_046577761.1, WP_046577046.1, WP_046574438.1, WP_046376147.1, WP_046375119.1, WP_046576639.1, WP_046576364.1, WP_046579083.1, WP_046574704.1, WP_046576656.1, WP_046579312.1, WP_046375345.1, WP_046376394.1, WP_046577715.1